Organism: Lysobacter soli. Proteins placed by automatic annotation (unreviewed entries).

Sub-pathway: pyridoxal 5'-phosphate from pyridoxine 5'-phosphate
Step 1 of 1: pyridoxal 5'-phosphate synthase (EC 1.4.3.5). Genes: pdxH (DX912_11110, A0A3D8VCQ6)
  pyridoxine 5'-phosphate + O2 = pyridoxal 5'-phosphate + H2O2 [RHEA:15149]
  pyridoxamine 5'-phosphate + O2 + H2O = pyridoxal 5'-phosphate + H2O2 + NH4(+) [RHEA:15817]

Pathway: pyridoxal 5'-phosphate salvage (cofactor metabolism) in Lysobacter soli.
